Organism: Dioscorea dumetorum
Source: MapMan bin assignment (PLAZA 5.0)

Genes assigned to this bin (2):
- DDU281G0005
- DDU512G0175

MapMan bin: External stimuli response > pathogen > effector-triggered immunity (ETI) network > RIN4-RPM1 immune signalling > RIN4-regulatory factor (GCN4)
Identifier: 26.9.2.2.4
Parent bin: External stimuli response > pathogen > effector-triggered immunity (ETI) network > RIN4-RPM1 immune signalling
